A KEGG organism pathway
Organism: Dyella sp. GSA-30 (Prokaryotes > Bacteria > other Gammaproteobacteria > Dyella)
Derived from the reference map by orthology, which does not show that the pathway is active here.

[Reaction sequence 1]
1. D-Fructose 6-phosphate <=> D-Mannose 6-phosphate. D-Mannose 6-phosphate <=> D-Fructose 6-phosphate (R00772, EC 5.3.1.8). Catalysed by mannose-1-phosphate guanylyltransferase / mannose-6-phosphate isomerase: xanB (DYGSA30_16450).
2. D-Mannose 6-phosphate <=> D-Mannose 1-phosphate (R01818, EC 5.4.2.8). Catalysed by phosphomannomutase / phosphoglucomutase: DYGSA30_09720, xanA (DYGSA30_16440).
3. D-Mannose 1-phosphate => GDP-mannose. GTP + D-Mannose 1-phosphate <=> Diphosphate + GDP-mannose (R00885, EC 2.7.7.13). Catalysed by mannose-1-phosphate guanylyltransferase / mannose-6-phosphate isomerase: xanB.

[Reaction sequence 2]
1. GDP-mannose => GDP-4-dehydro-6-deoxy-D-mannose. GDP-mannose <=> GDP-4-dehydro-6-deoxy-D-mannose + H2O (R00888, EC 4.2.1.47). Catalysed by GDPmannose 4,6-dehydratase: gmd (DYGSA30_16520).
2. GDP-4-dehydro-6-deoxy-D-mannose <=> GDP-6-deoxy-D-mannose. GDP-6-deoxy-D-mannose + NAD+ <=> GDP-4-dehydro-6-deoxy-D-mannose + NADH + H+ (R03397, EC 1.1.1.281). Catalysed by GDP-4-dehydro-6-deoxy-D-mannose reductase: rmd (DYGSA30_16510). Alternatively: GDP-6-deoxy-D-mannose + NADP+ <=> GDP-4-dehydro-6-deoxy-D-mannose + NADPH + H+ (R03399, EC 1.1.1.281). Catalysed by GDP-4-dehydro-6-deoxy-D-mannose reductase: rmd.

[Further reactions]
  D-Fructose => D-Fructose 6-phosphate. ATP + D-Fructose <=> ADP + D-Fructose 6-phosphate (R00760, EC 2.7.1.4). Catalysed by fructokinase: scrK (DYGSA30_46040).
  D-Fructose 6-phosphate => D-Fructose 1,6-bisphosphate. ATP + D-Fructose 6-phosphate <=> ADP + D-Fructose 1,6-bisphosphate (R00756, EC 2.7.1.11). Catalysed by ATP-dependent phosphofructokinase / diphosphate-dependent phosphofructokinase: pfkA (DYGSA30_13790).
  D-Fructose 1,6-bisphosphate => D-Fructose 6-phosphate. D-Fructose 1,6-bisphosphate + H2O <=> D-Fructose 6-phosphate + Orthophosphate (R00762, EC 3.1.3.11). Catalysed by fructose-1,6-bisphosphatase I: fbp (DYGSA30_08250).
  D-Fructose 6-phosphate <=> D-Fructose 1,6-bisphosphate. Diphosphate + D-Fructose 6-phosphate <=> Orthophosphate + D-Fructose 1,6-bisphosphate (R00764, EC 2.7.1.90). Catalysed by ATP-dependent phosphofructokinase / diphosphate-dependent phosphofructokinase: pfkA.
  D-Fructose 1,6-bisphosphate <=> D-Glyceraldehyde 3-phosphate. D-Fructose 1,6-bisphosphate <=> Glycerone phosphate + D-Glyceraldehyde 3-phosphate (R01068, EC 4.1.2.13). Catalysed by fructose-bisphosphate aldolase, class I: DYGSA30_16290; fructose-bisphosphate aldolase, class I: DYGSA30_21690.
  D-Glyceraldehyde 3-phosphate <=> Glycerone phosphate (R01015, EC 5.3.1.1). Catalysed by triosephosphate isomerase (TIM): tpiA (DYGSA30_35060).
  D-Fructose 1-phosphate <=> Glycerone phosphate + D-Glyceraldehyde (R02568, EC 4.1.2.13). Catalysed by fructose-bisphosphate aldolase, class I: DYGSA30_16290; fructose-bisphosphate aldolase, class I: DYGSA30_21690.
  D-Mannose => D-Mannose 6-phosphate. Protein N(pi)-phospho-L-histidine + D-Mannose <=> Protein histidine + D-Mannose 6-phosphate (R02630, EC 2.7.1.191). Catalysed by mannose PTS system EIIA component: DYGSA30_44680.
  2,4-Diketo-3-deoxy-L-fuconate => (S)-Lactate. 2,4-Diketo-3-deoxy-L-fuconate + H2O <=> (S)-Lactate + Pyruvate (R10691, EC 3.7.1.26). Catalysed by 2,4-didehydro-3-deoxy-L-rhamnonate hydrolase: DYGSA30_29190.
  alpha-D-Glucose <=> D-Fructose (R00878, EC 5.3.1.5). Catalysed by xylose isomerase: xylA (DYGSA30_00380).
  L-Fuculose 1-phosphate => (S)-Lactaldehyde + Glycerone phosphate. L-Fuculose 1-phosphate <=> Glycerone phosphate + (S)-Lactaldehyde (R02262, EC 4.1.2.17). Catalysed by L-fuculose-phosphate aldolase: DYGSA30_46210.
  L-Fucose => L-Fucono-1,5-lactone. L-Fucose + NAD+ <=> L-Fucono-1,5-lactone + NADH + H+ (R08926, EC 1.1.1.122). Catalysed by D-threo-aldose 1-dehydrogenase: DYGSA30_29220.
  L-Fucono-1,5-lactone => L-Fuconate. L-Fucono-1,5-lactone + H2O <=> L-Fuconate (R10689, EC 3.1.1.120). Catalysed by L-fucono-1,5-lactonase: DYGSA30_29210.
  L-Fuconate => 2-Dehydro-3-deoxy-L-fuconate. L-Fuconate <=> 2-Dehydro-3-deoxy-L-fuconate + H2O (R03688, EC 4.2.1.68). Catalysed by L-fuconate dehydratase: DYGSA30_29180.
  2-Dehydro-3-deoxy-L-fuconate => 2,4-Diketo-3-deoxy-L-fuconate. 2-Dehydro-3-deoxy-L-fuconate + NAD+ <=> 2,4-Diketo-3-deoxy-L-fuconate + NADH + H+ (R10690, EC 1.1.1.434). Catalysed by 2-dehydro-3-deoxy-L-fuconate 4-dehydrogenase: DYGSA30_29200.
  D-Mannitol 1-phosphate <=> Mannitol. D-Mannitol 1-phosphate + H2O <=> Mannitol + Orthophosphate (R02167, EC 3.1.3.22). Catalysed by mannitol-1-/sugar-/sorbitol-6-phosphatase: DYGSA30_15790.

[Other genes on the map]
  DYGSA30_46050: N-acylglucosamine 2-epimerase [K29027; EC 5.3.1.7]
  DYGSA30_29160: L-fucose mutarotase [K29028; EC 5.1.3.29]

This pathway is Fructose and mannose metabolism - Dyella sp. GSA-30.
KEGG pathway dyg00051
Class: Metabolism > Carbohydrate metabolism

[Modules complete in this genome]
  GDP-Man biosynthesis, Fru-6P => GDP-Man (M01000)
  GDP-D-Rha biosynthesis, GDP-Man => GDP-D-Rha (M01018)
